A KEGG organism pathway
Organism: Montipora foliosa (Eukaryotes > Animals > other Eumetazoa > Cnidarians)
Genes are placed on KEGG's reference pathway by orthology. The organism may not use every step.
Only part of this genome's gene assignments is listed here.

## Genes
- 137984699: 20S proteasome subunit alpha 6 [K02725; EC 3.4.25.1]
- 138013139: 20S proteasome subunit alpha 2 [K02726; EC 3.4.25.1]
- 137980021: 20S proteasome subunit alpha 7 [K02727; EC 3.4.25.1]
- 137992246: 20S proteasome subunit alpha 3 [K02728; EC 3.4.25.1]
- 138011597: 20S proteasome subunit alpha 5 [K02729; EC 3.4.25.1]
- 137979722: 20S proteasome subunit alpha 1 [K02730; EC 3.4.25.1]
- 138001797: 20S proteasome subunit alpha 4 [K02731; EC 3.4.25.1]
- 137993194: 20S proteasome subunit beta 6 [K02732; EC 3.4.25.1]
- 137975131: 20S proteasome subunit beta 4 [K02734; EC 3.4.25.1]
- 137985652: 20S proteasome subunit beta 3 [K02735; EC 3.4.25.1]
- 138008424: 20S proteasome subunit beta 7 [K02736; EC 3.4.25.1]
- 137992566: 20S proteasome subunit beta 5 [K02737; EC 3.4.25.1]
- 137997838: 20S proteasome subunit beta 1 [K02738; EC 3.4.25.1]
- 137993527: 20S proteasome subunit beta 2 [K02739; EC 3.4.25.1]
- 138001336: 26S proteasome regulatory subunit N1 [K03028]
- 138006922: 26S proteasome regulatory subunit N10 [K03029]
- 138003484: 26S proteasome regulatory subunit N11 [K03030]
- 137986615: 26S proteasome regulatory subunit N12 [K03031]
- 137982743: 26S proteasome regulatory subunit N2 [K03032]
- 137967960: 26S proteasome non-ATPase regulatory subunit 3-like [K03033]
- 137970639: 26S proteasome regulatory subunit N5 [K03035]
- 138012995: 26S proteasome regulatory subunit N6 [K03036]
- 138011759: 26S proteasome regulatory subunit N7 [K03037]
- 137984770: 26S proteasome regulatory subunit N8 [K03038]
- 138007860: 26S proteasome regulatory subunit N9 [K03039]
- 137997771: 26S proteasome regulatory subunit T1 [K03061]
- 137980446: 26S proteasome regulatory subunit T2 [K03062]
- 137982373: 26S proteasome regulatory subunit T3 [K03063]
- 137984086: 26S proteasome regulatory subunit T4 [K03064]
- 138002562: 26S proteasome regulatory subunit T5 [K03065]
- 138013289: 26S proteasome regulatory subunit T6 [K03066]
- 138004028: 26S proteasome regulatory subunit N13 [K06691]
- 137983305: 26S proteasome regulatory subunit N4 [K06693]
- 137968058: proteasome activator subunit 3 (PA28 gamma) [K06698]
- 137984889: proteasome activator subunit 4 [K06699]
- 138003704: proteasome inhibitor subunit 1 (PI31) [K06700]
- 138013112: 26 proteasome complex subunit DSS1 [K10881]
- 138000094: proteasome maturation protein [K11599]

The pathway described above: Proteasome - Montipora foliosa
KEGG pathway mfoo03050
Class: Genetic Information Processing > Folding, sorting and degradation
